One subsystem of AGORA2 Bacteroides thetaiotaomicron ERR2221312, a genome-scale metabolic model of Bacteroides thetaiotaomicron ERR2221312, version 2.01: 23 reactions and 5 genes.

1. arabinotriose arabinosidase, periplasmatic
   Arabinotriose + 2 H2O → 3 L-arabinose  (periplasm)

2. Arabinan degradation, extracellular, periplasmatic
   Arabinan + 100 H2O → 97 L-arabinose + D-Galactose + 2 D-Galacturonate + L-Rhamnose  (periplasm)

3. Arabinogalactan degradation by beta-galactosidase, endo-arabinofuranosidase and beta-glucuronidase, extracellular/periplasmatic,... <Preview truncated at 128 characters>
   Larch arabinogalactan + 659 H2O → 92 L-arabinose + 552 D-Galactose + 15 D-glucuronate + 15 H+  (periplasm)

4. Arabinoxylan degradation, gut microbiota specific, periplasmatic
   Arabinoxylan + 53 H2O → 18 L-arabinose + 3 D-Galactose + 3 D-glucose + 30 aldehydo-D-xylose  (periplasm)

5. alpha-dextrin endo-1,6-alpha-glucosidase/ pullulanase, periplasmatic
   Dextran 40, 1,6-alpha-D-Glucan + 40 H2O → 40 Maltose  (periplasm)

6. Intracellular endofructanase
   H2O + Levanbiose → 2 D-Fructose  (cytosol)

7. Beta-galactosidase (galactan), assumed extracellular, periplasmatic
   Galactan (ECMDB21653) + 4 H2O → 4 D-Galactose  (periplasm)

8. a-galactosidase (melibiose), EC 3.2.1.22
   H2O + Melibiose → D-Galactose + D-glucose  (cytosol)
   Genes: ERR2221312.contigs.RAST.CDS.4104 or ERR2221312.contigs.RAST.CDS.4321 or ERR2221312.contigs.RAST.CDS.4038 or ERR2221312.contigs.RAST.CDS.2277 or ERR2221312.contigs.RAST.CDS.4036

9. a-galactosidase (stachyose), EC 3.2.1.22
   H2O + Stachyose ⇌ D-Galactose + Raffinose  (cytosol)
   Genes: ERR2221312.contigs.RAST.CDS.4036 or ERR2221312.contigs.RAST.CDS.2277 or ERR2221312.contigs.RAST.CDS.4321 or ERR2221312.contigs.RAST.CDS.4038 or ERR2221312.contigs.RAST.CDS.4104

10. Raffinose galactohydrolase, EC 3.2.1.22
   H2O + Raffinose → D-Galactose + Sucrose  (cytosol)
   Genes: ERR2221312.contigs.RAST.CDS.2277 or ERR2221312.contigs.RAST.CDS.4038 or ERR2221312.contigs.RAST.CDS.4321 or ERR2221312.contigs.RAST.CDS.4104 or ERR2221312.contigs.RAST.CDS.4036

11. sucrose hydrolyzing enzyme, EC 3.2.1.26
   H2O + Sucrose → D-Fructose + D-glucose  (cytosol)

12. Homogalacturonan degradation (citrus HG, 100 residues), periplasmatic
   100 H2O + Homogalacturonan, 100 galacturonate residues. Assumed to be methylated/ acetylated in every 5th residue. Citrus HG consists of 7... <Preview truncated at 128 characters> → 20 Acetate + 100 D-Galacturonate + 20 methanol  (periplasm)

13. Inulin degradation, extracellular, periplasmatic
   25 H2O + Chicory inulin → 25 D-Fructose + Kestopentaose (4 fru, 1 glc inulin-type fructo-oligosaccharide)  (periplasm)

14. Extracellular levanase, periplasmatic
   249 H2O + Levan, 1000 fructose units → 250 Levantetraose  (periplasm)

15. Extracellular levanase, periplasmatic
   H2O + Levantetraose → D-Fructose + Levantriose  (periplasm)

16. Extracellular levanase, periplasmatic
   H2O + Levantriose → D-Fructose + Levanbiose  (periplasm)

17. Extracellular levanase, periplasmatic
   H2O + Levanbiose → 2 D-Fructose  (periplasm)

18. Pectic galactan (potato) diffusion periplasmatic
   Pectic galactan (potato), gal: arab-L: rmn: galur = 78: 9: 4: 9 (www.megazyme.com). Assumed to consist of 100 sugars per macromo... <Preview truncated at 128 characters> [extracellular space] ⇌ Pectic galactan (potato), gal: arab-L: rmn: galur = 78: 9: 4: 9 (www.megazyme.com). Assumed to consist of 100 sugars per macromo... <Preview truncated at 128 characters> [periplasm]

19. Pectic galactan (potato) degradation, extracellular, periplasmatic
   99 H2O + Pectic galactan (potato), gal: arab-L: rmn: galur = 78: 9: 4: 9 (www.megazyme.com). Assumed to consist of 100 sugars per macromo... <Preview truncated at 128 characters> → 2 Acetate + 9 L-arabinose + 78 D-Galactose + 9 D-Galacturonate + 2 methanol + 4 L-Rhamnose  (periplasm)

20. Pectin degradation, periplasmatic
   390 H2O + H+ + pectins → 390 D-Galacturonate + 195 methanol  (periplasm)

21. Rhamnogalacturonan II degradation, extracellular, periplasmatic
   52 H2O + Wine rhamnogalacturonan II, MW ~ 5-10 kDa, 37% galur, 16% rmn, 3% fuc-L, 11% arab-L, 6% gal, 5% glcur, 4% 2omfuc, 3% 2omxyl, 6% ... <Preview truncated at 128 characters> → 2 2-o-methylfucose (rare sugar in rhamnogalacturonan II) + 2 2-O-methylxylose (rare sugar in rhamnogalacturonan II) + 2 3-deoxy-d-lyxo-heptulosaric acid (rare sugar in rhamnogalacturonan II) + Aceric acid (3-C-carboxy-5-deoxy-l-xylose) (rare sugar in rhamnogalacturonan II) + 3 D-Apiose (rare sugar in rhamnogalacturonan II) + 6 L-arabinose + 2 L-fucose + 3 D-Galactose + 19 D-Galacturonate + 3 D-glucuronate + 2 3-Deoxy-D-manno-2-octulosonate + 8 L-Rhamnose  (periplasm)

22. Rhamnogalacturonan I degradation, extracellular, periplasmatic
   979 H2O + Potato rhamnogalacturonan I, MW assumed ~200000, 62 galur, 20 rmn, 12 gal, 3 arab-L, 1 xyl-D (www.megazyme.com, PMID: 16661590) → 30 L-arabinose + 120 D-Galactose + 620 D-Galacturonate + 200 L-Rhamnose + 10 aldehydo-D-xylose  (periplasm)

23. Xylotetraose degradation
   4 H2O + Xylooligosaccharide, xylotetraose → 4 aldehydo-D-xylose  (cytosol)

Subsystem: Plant polysaccharide degradation